Tetracycline biosynthesis in Pseudogulbenkiania sp. (strain NH8B)
Subsystem of Path2Models BMID000000141975, a genome-scale metabolic model of Pseudogulbenkiania sp. (strain NH8B). It holds 1 reaction and 5 genes.
The model assigns no subsystems; reactions are grouped by the KEGG pathway of their KEGG reaction, so a group may be only a fragment of its pathway. Arrows are two-way because the pipeline did not curate directions.

reaction | equation | compartment | EC | gene rule | PMID
MNXR358_i: Acetyl-CoA:carbon-dioxide ligase (ADP-forming) | H(+) + malonyl-CoA(5-) + ADP + phosphate <=> acetyl-CoA(4-) + ATP + bicarbonate | intracellular | 6.4.1.2 | NH8B_1503 or NH8B_2608 or NH8B_3390 or NH8B_3391 or NH8B_3894 | -

Genes: NH8B_1503, NH8B_2608, NH8B_3390, NH8B_3391, NH8B_3894